Lysine biosynthesis VI

Organism: Papaver somniferum
Source: Plant Reactome R-PSO-1119419; GO: obsolete L-lysine biosynthetic process via diaminopimelate (GO:0009089)

Inferred computationally, by protein orthology, from the curated rice pathway; names of forms and residue numbers follow that pathway's proteins.

Part of: Amino acid biosynthesis

Steps (the source gives no order; links and order are inferred where one step's product is used by another):

Step 1. aspartate kinase plastidic
L-Asp + ATP → 4-Phospho-L-aspartate + ADP
Location: plastid stroma
Catalysed by: aspartate kinase, aspartate kinase activity (EC 2.7.2.4)
Where:
  L-Asp = L-aspartate(1-)
  4-Phospho-L-aspartate = 4-phospho-L-aspartic acid
  aspartate kinase = any of Homologues of aspartokinase (LOC_OS03G63330.1), Homologues of bifunctional aspartokinase/homoserine dehydrogenase (LOC_OS08G25390.1)
  Homologues of aspartokinase (LOC_OS03G63330.1) = any of LOC113271586, LOC113281164
  Homologues of bifunctional aspartokinase/homoserine dehydrogenase (LOC_OS08G25390.1) = any of LOC113283419, LOC113356609
Leads to: step 2

Step 2. aspartate-semialdehyde dehydrogenase plastidic
4-Phospho-L-aspartate + NADPH + H+ → L-Aspartate 4-semialdehyde + NADP+ + Pi
Location: plastid stroma
Catalysed by: LOC113286742, aspartate-semialdehyde dehydrogenase (NADP+) activity (EC 1.2.1.11)
Where:
  L-Aspartate 4-semialdehyde = L-aspartic 4-semialdehyde
Follows, from another pathway: aspartate kinase (in Homoserine biosynthesis)
Leads to: step 3

Step 3. dihydrodipicolinate synthase plastidic
L-Aspartate 4-semialdehyde + PYR → 2,3-Dihydrodipicolinate + 2 H2O
Location: plastid stroma
Catalysed by: Homologues of dihydrodipicolinate synthase (LOC_OS04G18200.1), amine-lyase activity (EC 4.3.3)
Where:
  PYR = pyruvate
  2,3-Dihydrodipicolinate = (S)-2,3-dihydrodipicolinic acid
  Homologues of dihydrodipicolinate synthase (LOC_OS04G18200.1) = any of LOC113304708, LOC113275088
Leads to: step 4

Step 4. dihydrodipicolinate reductase plastidic
2,3-Dihydrodipicolinate + H+ + NAD(P)H → L-2,3,4,5-Tetrahydrodipicolinate + NAD(P)+
Location: plastid stroma
Catalysed by: dihydrodipicolinate reductase, 4-hydroxy-tetrahydrodipicolinate reductase activity (EC 1.17.1.8)
Where:
  NAD(P)H = any of NADH, NADPH
  L-2,3,4,5-Tetrahydrodipicolinate = (S)-2,3,4,5-tetrahydrodipicolinate(2-)
  NAD(P)+ = any of NAD+, NADP+
  dihydrodipicolinate reductase = any of Homologues of dihydrodipicolinate reductase (LOC_OS02G24020.1), LOC113304613
  Homologues of dihydrodipicolinate reductase (LOC_OS02G24020.1) = any of LOC113313542, LOC113323122
Follows, from another pathway: dihydrodipicolinate synthase (in Lysine biosynthesis I)
Leads to: step 5

Step 5. diaminopimelate aminotransferase plastidic
L-2,3,4,5-Tetrahydrodipicolinate + L-Glu + H2O → LL-2,6-Diaminopimelate + 2OG
Location: plastid stroma
Catalysed by: diaminopimelate aminotransferase, transaminase activity (EC 2.6.1)
Where:
  L-Glu = L-glutamate(1-)
  LL-2,6-Diaminopimelate = LL-2,6-diaminopimelic acid
  2OG = 2-oxoglutarate(2-)
  diaminopimelate aminotransferase = any of Homologues of Aminotransferase (LOC_Os03g09910), LOC113297874
  Homologues of Aminotransferase (LOC_Os03g09910) = any of LOC113286937, LOC113326746
Follows, from another pathway: dihydrodipicolinate reductase (in Lysine biosynthesis I)

Step 6. diaminopimelate decarboxylase plastidic
H+ + meso-diaminopimelate → CO2 + L-Lys
Location: plastid stroma
Catalysed by: Homologues of pyridoxal-dependent decarboxylase protein (LOC_OS02G24354.1), diaminopimelate decarboxylase activity (EC 4.1.1.20)
Where:
  meso-diaminopimelate = meso-2,6-diaminopimelic acid
  L-Lys = L-lysinium(1+)
  Homologues of pyridoxal-dependent decarboxylase protein (LOC_OS02G24354.1) = any of LOC113307582, LOC113322299

Members (15): LOC113271586, LOC113275088, LOC113281164, LOC113283419, LOC113286742, LOC113286937, LOC113297874, LOC113304613, LOC113304708, LOC113307582, LOC113313542, LOC113322299, LOC113323122, LOC113326746, LOC113356609